IMP biosynthesis via de novo pathway in Phreatobacter oligotrophus

Class: Purine metabolism. Proteins placed by automatic annotation (unreviewed entries).

Sub-pathway: IMP from 5-formamido-1-(5-phospho-D-ribosyl)imidazole-4-carboxamide
Step 1 of 1: IMP cyclohydrolase (EC 3.5.4.10); phosphoribosylaminoimidazolecarboxamide formyltransferase (EC 2.1.2.3). Genes: purH (C8P69_103235, A0A2T4ZEI5)
  IMP + H2O = 5-formamido-1-(5-phospho-D-ribosyl)imidazole-4-carboxamide [RHEA:18445]
  (6R)-10-formyltetrahydrofolate + 5-amino-1-(5-phospho-beta-D-ribosyl)imidazole-4-carboxamide = 5-formamido-1-(5-phospho-D-ribosyl)imidazole-4-carboxamide + (6S)-5,6,7,8-tetrahydrofolate [RHEA:22192]

Sub-pathway: N(1)-(5-phospho-D-ribosyl)glycinamide from 5-phospho-alpha-D-ribose 1-diphosphate
Step 1 of 2: amidophosphoribosyltransferase (EC 2.4.2.14). Genes: purF (C8P69_101398, A0A2T4ZIB6)
  5-phospho-beta-D-ribosylamine + L-glutamate + diphosphate = 5-phospho-alpha-D-ribose 1-diphosphate + L-glutamine + H2O [RHEA:14905]
Step 2 of 2: phosphoribosylamine--glycine ligase (EC 6.3.4.13). Genes: purD (C8P69_102537, A0A2T4ZGW6)
  5-phospho-beta-D-ribosylamine + glycine + ATP = N(1)-(5-phospho-beta-D-ribosyl)glycinamide + ADP + phosphate + H(+) [RHEA:17453]

Sub-pathway: N(2)-formyl-N(1)-(5-phospho-D-ribosyl)glycinamide from N(1)-(5-phospho-D-ribosyl)glycinamide (10-formyl THF route)
Step 1 of 1: phosphoribosylglycinamide formyltransferase 1 (EC 2.1.2.2). Genes: purN (C8P69_101437, A0A2T4ZIG9)
  N(1)-(5-phospho-beta-D-ribosyl)glycinamide + (6R)-10-formyltetrahydrofolate = N(2)-formyl-N(1)-(5-phospho-beta-D-ribosyl)glycinamide + (6S)-5,6,7,8-tetrahydrofolate + H(+) [RHEA:15053]

Sub-pathway: 5-amino-1-(5-phospho-D-ribosyl)imidazole from N(2)-formyl-N(1)-(5-phospho-D-ribosyl)glycinamide
Step 1 of 2: phosphoribosylformylglycinamidine synthase (EC 6.3.5.3). Genes: purS (C8P69_10896, A0A2T4YZ86), purL (C8P69_108100, A0A2T4YZD7)
  N(2)-formyl-N(1)-(5-phospho-beta-D-ribosyl)glycinamide + L-glutamine + ATP + H2O = 2-formamido-N(1)-(5-O-phospho-beta-D-ribosyl)acetamidine + L-glutamate + ADP + phosphate + H(+) [RHEA:17129]
Step 1 of 2: phosphoribosylformylglycinamidine synthase (EC 6.3.5.3); glutaminase (EC 3.5.1.2). Genes: purQ (C8P69_10898, A0A2T4YZ87)
  N(2)-formyl-N(1)-(5-phospho-beta-D-ribosyl)glycinamide + L-glutamine + ATP + H2O = 2-formamido-N(1)-(5-O-phospho-beta-D-ribosyl)acetamidine + L-glutamate + ADP + phosphate + H(+) [RHEA:17129]
  L-glutamine + H2O = L-glutamate + NH4(+) [RHEA:15889]
Step 2 of 2: phosphoribosylformylglycinamidine cyclo-ligase (EC 6.3.3.1). Genes: purM (C8P69_101438, A0A2T4ZIF5)
  2-formamido-N(1)-(5-O-phospho-beta-D-ribosyl)acetamidine + ATP = 5-amino-1-(5-phospho-beta-D-ribosyl)imidazole + ADP + phosphate + H(+) [RHEA:23032]

Sub-pathway: 5-amino-1-(5-phospho-D-ribosyl)imidazole-4-carboxylate from 5-amino-1-(5-phospho-D-ribosyl)imidazole (N5-CAIR route)
Step 1 of 2: 5-(carboxyamino)imidazole ribonucleotide synthase (EC 6.3.4.18). Genes: purK (C8P69_104158, A0A2T4Z5F9)
  5-amino-1-(5-phospho-beta-D-ribosyl)imidazole + hydrogencarbonate + ATP = 5-carboxyamino-1-(5-phospho-D-ribosyl)imidazole + ADP + phosphate + 2 H(+) [RHEA:19317]
Step 2 of 2: 5-(carboxyamino)imidazole ribonucleotide mutase (EC 5.4.99.18). Genes: purE (C8P69_104159, A0A2T4Z5E5)
  5-carboxyamino-1-(5-phospho-D-ribosyl)imidazole + H(+) = 5-amino-1-(5-phospho-D-ribosyl)imidazole-4-carboxylate [RHEA:13193]

Sub-pathway: 5-amino-1-(5-phospho-D-ribosyl)imidazole-4-carboxamide from 5-amino-1-(5-phospho-D-ribosyl)imidazole-4-carboxylate
Step 1 of 2: phosphoribosylaminoimidazolesuccinocarboxamide synthase (EC 6.3.2.6). Genes: purC (C8P69_10893, A0A2T4YZB9), purC (C8P69_105424, A0A2T4Z3C9)
  5-amino-1-(5-phospho-D-ribosyl)imidazole-4-carboxylate + L-aspartate + ATP = (2S)-2-[5-amino-1-(5-phospho-beta-D-ribosyl)imidazole-4-carboxamido]succinate + ADP + phosphate + 2 H(+) [RHEA:22628]
Step 2 of 2: adenylosuccinate lyase (EC 4.3.2.2). Genes: C8P69_108112 (A0A2T4YZD3)
  N(6)-(1,2-dicarboxyethyl)-AMP = fumarate + AMP [RHEA:16853]
  (2S)-2-[5-amino-1-(5-phospho-beta-D-ribosyl)imidazole-4-carboxamido]succinate = 5-amino-1-(5-phospho-beta-D-ribosyl)imidazole-4-carboxamide + fumarate [RHEA:23920]
